Mureine biosynthesis in Thermodesulfatator indicus DSM 15286

Genome GCF_000217795.1 (Thermodesulfobacteriota); 11 of 11 orthologous groups present.

- MurA, UDP-N-acetylglucosamine enolpyruvyl transferase (COG0766; EC 2.5.1.7): THEIN_RS02965 (WP_013907214.1, 423 aa)
  phosphoenolpyruvate + UDP-N-acetyl-alpha-D-glucosamine = UDP-N-acetyl-3-O-(1-carboxyvinyl)-alpha-D-glucosamine + phosphate
- MurB, UDP-N-acetylmuramate dehydrogenase (COG0812; 1.3.1.98): THEIN_RS02170 (WP_013907059.1, 296 aa)
  UDP-N-acetyl-alpha-D-muramate + NADP(+) = UDP-N-acetyl-3-O-(1-carboxyvinyl)-alpha-D-glucosamine + NADPH + H(+)
- MurC, UDP-N-acetylmuramate-alanine ligase (COG0773; EC 6.3.2.8): THEIN_RS01350 (WP_013906897.1, 471 aa), THEIN_RS02175 (WP_013907060.1, 462 aa)
  UDP-N-acetyl-alpha-D-muramate + L-alanine + ATP = UDP-N-acetyl-alpha-D-muramoyl-L-alanine + ADP + phosphate + H(+)
- MurD, UDP-N-acetylmuramoylalanine-D-glutamate ligase (COG0771; EC 6.3.2.9): THEIN_RS02185 (WP_013907062.1, 463 aa)
  UDP-N-acetyl-alpha-D-muramoyl-L-alanine + D-glutamate + ATP = UDP-N-acetyl-alpha-D-muramoyl-L-alanyl-D-glutamate + ADP + phosphate + H(+)
- MurE, UDP-N-acetylmuramyl tripeptide synthase (COG0769; EC 6.3.2.13): THEIN_RS02200 (WP_013907065.1, 480 aa)
  UDP-N-acetyl-alpha-D-muramoyl-L-alanyl-D-glutamate + meso-2,6-diaminopimelate + ATP = UDP-N-acetyl-alpha-D-muramoyl-L-alanyl-gamma-D-glutamyl-meso-2,6-diaminopimelate + ADP + phosphate + H(+)
- MurF, UDP-N-acetylmuramyl pentapeptide synthase (COG0770; EC 6.3.2.10): THEIN_RS02195 (WP_013907064.1, 457 aa)
  UDP-N-acetyl-alpha-D-muramoyl-L-alanyl-gamma-D-glutamyl-L-lysine + D-alanyl-D-alanine + ATP = UDP-N-acetyl-alpha-D-muramoyl-L-alanyl-gamma-D-glutamyl-L-lysyl-D-alanyl-D-alanine + ADP + phosphate + H(+)
- Rfe, UDP-N-acetylmuramyl pentapeptide phosphotransferase/UDP-N-acetylglucosamine-1-phosphate transferase (COG0472; EC 2.7.8.13): THEIN_RS02190 (WP_013907063.1, 358 aa)
  UDP-N-acetyl-alpha-D-muramoyl-L-alanyl-gamma-D-glutamyl-L-lysyl-D-alanyl-D-alanine + di-trans,octa-cis-undecaprenyl phosphate = Mur2Ac(oyl-L-Ala-gamma-D-Glu-L-Lys-D-Ala-D-Ala)-di-trans,octa-cis-undecaprenyl diphosphate + UMP
- MurG, UDP-N-acetylglucosamine:LPS N-acetylglucosamine transferase (COG0707; EC 2.4.1.227): THEIN_RS02180 (WP_013907061.1, 354 aa)
  Mur2Ac(oyl-L-Ala-gamma-D-Glu-L-Lys-D-Ala-D-Ala)-di-trans,octa-cis-undecaprenyl diphosphate + UDP-N-acetyl-alpha-D-glucosamine = beta-D-GlcNAc-(1->4)-Mur2Ac(oyl-L-Ala-gamma-D-Glu-L-Lys-D-Ala-D-Ala)-di-trans,octa-cis-undecaprenyl diphosphate + UDP + H(+)
- MurI, Glutamate racemase (COG0796; EC 5.1.1.3): THEIN_RS09385 (WP_013908438.1, 276 aa)
  L-glutamate = D-glutamate
- DdlA, D-alanine-D-alanine ligase (COG1181; EC 6.3.2.4): THEIN_RS01325 (WP_013906892.1, 301 aa)
  2 D-alanine + ATP = D-alanyl-D-alanine + ADP + phosphate + H(+)
- Alr, Alanine racemase (COG0787; EC 5.1.1.1): THEIN_RS06350 (WP_281054745.1, 361 aa)
  L-alanine = D-alanine
